# Glutathione metabolism - Planktothrix rubescens
KEGG pathway prun00480
Organism: Planktothrix rubescens (Prokaryotes > Bacteria > Cyanobacteriota > Planktothrix)
Projected from a reference pathway through KEGG orthologs, so not all of it need apply to this organism.
Class: Metabolism > Metabolism of other amino acids

[Reactions]
  gamma-L-Glutamyl-L-cysteine => Glutathione. ATP + gamma-L-Glutamyl-L-cysteine + Glycine <=> ADP + Orthophosphate + Glutathione (R00497, EC 6.3.2.3). Catalysed by glutathione synthase: gshB (PCC7821_03376).
  5-Oxoproline => L-Glutamate. ATP + 5-Oxoproline + 2 H2O <=> ADP + Orthophosphate + L-Glutamate (R00251, EC 3.5.2.9). Catalysed by 5-oxoprolinase (ATP-hydrolysing): oplah (PCC7821_00496).
  NADPH + Glutathione disulfide => NADP+ + Glutathione. 2 Glutathione + NADP+ <=> Glutathione disulfide + NADPH + H+ (R00115, EC 1.8.1.7). Catalysed by glutathione reductase (NADPH): gor (PCC7821_01492).
  Cys-Gly => Glycine + L-Cysteine. Cys-Gly + H2O <=> L-Cysteine + Glycine (R00899, EC 3.4.11.1, 3.4.11.2). Catalysed by leucyl aminopeptidase: pepA (PCC7821_04231); aminopeptidase N: ape2 (PCC7821_04518).
  RX + Glutathione => R-S-Glutathione. RX + Glutathione <=> Halide + R-S-Glutathione (R03522, EC 2.5.1.18). Catalysed by glutathione S-transferase: GST1 (PCC7821_00359), dcmA (PCC7821_00511).
  R-S-Cysteinylglycine => S-Substituted L-cysteine + Glycine. R-S-Cysteinylglycine + H2O <=> S-Substituted L-cysteine + Glycine (R04951, EC 3.4.11.1, 3.4.11.2). Catalysed by leucyl aminopeptidase: pepA; aminopeptidase N: ape2.
  Glutathione => Glutathione disulfide. 2 Glutathione + ROOH <=> Glutathione disulfide + H2O + ROH (R12578, EC 1.11.1.27). Catalysed by glutathione-dependent peroxiredoxin: PGdx (PCC7821_01868).
  NADP+ => NADPH. Isocitrate + NADP+ <=> 2-Oxoglutarate + CO2 + NADPH + H+ (R00267, EC 1.1.1.42). Catalysed by isocitrate dehydrogenase: icd (PCC7821_01635).
  NADP+ => NADPH. 6-Phospho-D-gluconate + NADP+ <=> D-Ribulose 5-phosphate + CO2 + NADPH + H+ (R01528, EC 1.1.1.44). Catalysed by 6-phosphogluconate dehydrogenase: gnd (PCC7821_00556).
  NADP+ => NADPH. beta-D-Glucose 6-phosphate + NADP+ <=> D-Glucono-1,5-lactone 6-phosphate + NADPH + H+ (R02736, EC 1.1.1.363, 1.1.1.49). Catalysed by glucose-6-phosphate 1-dehydrogenase: zwf (PCC7821_00890).
  Putrescine => Spermidine. S-Adenosylmethioninamine + Putrescine <=> 5'-Methylthioadenosine + Spermidine (R01920, EC 2.5.1.16). Catalysed by spermidine synthase: speE (PCC7821_04504).
  Cadaverine => Aminopropylcadaverine. S-Adenosylmethioninamine + Cadaverine <=> 5'-Methylthioadenosine + Aminopropylcadaverine (R08359, EC 2.5.1.16). Catalysed by spermidine synthase: speE.
